A KEGG organism pathway
Organism: Buceros rhinoceros silvestris (rhinoceros hornbill) (Eukaryotes > Animals > Birds > other Telluraves)
Projected from a reference pathway through KEGG orthologs, so not all of it need apply to this organism.

[Interactions and regulation (reference wiring, genes placed by orthology)]
  TRH activates TRHR.
  TRHR activates GNA11 group (GNA11, GNB1, GNB3, GNB5, GNG2, GNG4, GNG5, GNG10, GNG12, GNG13, GNGT2, 104489368 [GNAQ], 104490891 [GNA14], 104490336 [GNB4], 104499497 [GNG7], 104487998 [GNG11]).
  GNA11 group activates PLCB4/PLCB1/PLCB2.
  SST activates SSTR1 group (SSTR1, SSTR2, SSTR3, SSTR4, SSTR5).
  SSTR1 group activates GNAO1 group (GNAO1, GNB1, GNB3, GNB5, GNG2, GNG4, GNG5, GNG10, GNG12, GNG13, GNGT2, 104491853 [GNAI], 104498228 [GNAI], 104501917 [GNAI], 104490336 [GNB4], 104499497 [GNG7], 104487998 [GNG11]).
  GNAO1 group inhibits ADCY3/ADCY5/ADCY9.
  ADCY3/ADCY5/ADCY9 activates 3',5'-Cyclic AMP.
  3',5'-Cyclic AMP activates 104492966 [PKA].
  GNRH1 activates GNRHR.
  GNRHR activates GNA11 group and GNAS group (GNAS, GNB1, GNB3, GNB5, GNG2, GNG4, GNG5, GNG10, GNG12, GNG13, GNGT2, 104490336 [GNB4], 104499497 [GNG7], 104487998 [GNG11]).
  GNAS group activates ADCY3/ADCY5/ADCY9.
  CRH/UCN3 activates 104488910 [CRHR1].
  104488910 [CRHR1] activates GNA11 group, GNAO1 group and GNAS group.
  GHRHR activates GNAS group.
  104495239 [NPPC]/104502326 [NPPC] activates 104492009 [NPR2]/104495986 [NPR2].
  104492009 [NPR2]/104495986 [NPR2] activates 3',5'-Cyclic GMP.
  L-Noradrenaline/L-Adrenaline activates ADRA1A/ADRA1B/ADRA1D, ADRA2A/ADRA2C and ADRB1/ADRB2.
  ADRB1/ADRB2 activates GNAS group and GNAO1 group.
  ADRA2A/ADRA2C activates GNAO1 group.
  ADRA1A/ADRA1B/ADRA1D activates GNA11 group.
  PRLH activates PRLHR/104494393 [PRLHR].
  PRLHR/104494393 [PRLHR] activates GNA11 group and GNAO1 group.
  104490485 [HCRTR2] activates GNA11 group and GNAS group.
  AGT activates AGTR1 and AGTR2.
  AGTR2 activates GNAO1 group.
  GNAO1 group activates NOS1.
  AGTR1 activates GNA11 group.
  Dopamine activates DRD1 group (DRD1, DRD5, 104489542 [DRD5], 104497571 [DRD5]), DRD2/DRD3 and the complex of DRD1 + DRD2.
  DRD2/DRD3 activates GNAO1 group.
  DRD1 group activates GNAS group.
  DRD1 activates GNA11 group.
  DRD1 binds DRD2.
  PMCH activates MCHR1.
  MCHR1 activates GNA11 group and GNAO1 group.
  104491781 [OXT] activates OXTR.
  OXTR activates GNA11 group.
  AVPR1B activates GNAS group.
  104496484 [AVPR2] activates GNA11 group.
  IGF1/IGF2 activates IGF1R.
  IGF1R activates IRS1/104493854 [IRS2].
  IRS1/104493854 [IRS2] activates PIK3CA group (PIK3CA, PIK3CB, PIK3CD, PIK3R1, PIK3R3, 104499813 [PIK3R1_2_3]).
  INS activates INSR.
  INSR activates IRS1/104493854 [IRS2].
  PENK activates OPRD1 group (OPRD1, OPRK1, OPRM1, OPRL1).
  OPRD1 group activates GNA11 group and GNAO1 group.
  TSHB/CGA activates 104489689 [TSHR].
  104489689 [TSHR] activates GNAS group and GNA11 group.
  104498703 [GH] activates GHR.
  GHR activates JAK2.
  beta-Endorphin activates OPRD1 group.
  IAPP activates CALCR/RAMP1/RAMP3.
  CALCR/RAMP1/RAMP3 activates GNAS group.
  GHSR activates GNAS group and GNA11 group.
  FSHB/CGA activates FSHR.
  FSHR activates GNAS group.
  CGA activates LHCGR.
  LHCGR activates GNAS group and GNA11 group.
  alpha-Melanotropin/beta-Melanotropin/gamma-Melanotropin activates MC2R group (MC2R, MC3R, MC4R, MC5R).
  MC2R group activates GNAS group, GNAO1 group and GNA11 group.
  Corticotropin activates MC2R group.
  104491660 [GUCA2] activates GUCY2C.
  GUCY2C activates 3',5'-Cyclic GMP.
  CCK activates CCKAR.
  CCKAR activates GNA11 group and GNA12 group (GNA12, GNA13, GNB1, GNB3, GNB5, GNG2, GNG4, GNG5, GNG10, GNG12, GNG13, GNGT2, 104490336 [GNB4], 104499497 [GNG7], 104487998 [GNG11]).
  GNA12 group activates RHOA.
  PRL/104488524 [PRL] activates PRLR.
  PRLR activates JAK2.
  JAK2 activates STAT3.
  Triiodothyronine activates 104489970 [THRB].
  104491283 [VIP] activates VIPR1 group (VIPR1, VIPR2, 104489121 [VIPR1], 104493178 [VIPR1]).
  VIPR1 group activates GNAS group, GNAO1 group and GNA11 group.
  104502240 [CALC] activates CALCR.
  CALCR activates GNAS group, GNAO1 group and GNA11 group.
  Triiodothyronine activates ITGAV/ITGB3.
  ITGAV/ITGB3 activates PLCB4/PLCB1/PLCB2 and SRC.
  Thyroxine activates ITGAV/ITGB3.
  Calcitonin gene-related peptide 1/Calcitonin gene-related peptide 2 activates CALCR.
  Estradiol-17beta activates ESR2 and GPER1.
  GPER1 activates GNAS group.
  ESR2 activates SRC.
  SRC activates PIK3CA group.
  SMAD1/SMAD5/SMAD9 activates SMAD4.
  PTH activates PTH1R.
  PTH1R activates GNA11 group and GNAS group.
  PTHLH activates PTH1R.
  ADIPOQ activates ADIPOR1/ADIPOR2.
  ADIPOR1/ADIPOR2 activates APPL1.
  APPL1 activates STK11.
  THPO activates MPL.
  MPL activates JAK2.
  LEPR activates JAK2.

[Genes]
  TRH (104496749): thyrotropin releasing hormone [K05253]
  TRHR (104502139): thyrotropin-releasing hormone receptor [K04282]
  104489368: guanine nucleotide-binding protein G(q) subunit alpha [K04634]
  GNA11 (104492235): guanine nucleotide-binding protein subunit alpha-11 isoform X1 [K04635]
  104490891: LOW QUALITY PROTEIN: guanine nucleotide-binding protein subunit alpha-14-like [K04636]
  GNB1 (104501333): guanine nucleotide-binding protein G(I)/G(S)/G(T) subunit beta-1 [K04536]
  GNB3 (104498148): guanine nucleotide-binding protein G(I)/G(S)/G(T) subunit beta-3 isoform X1 [K07825]
  104490336: guanine nucleotide-binding protein subunit beta-4 isoform X1 [K04538]
  GNB5 (104490157): guanine nucleotide-binding protein subunit beta-5 [K04539]
  GNG2 (104495424): guanine nucleotide-binding protein G(I)/G(S)/G(O) subunit gamma-2 [K07826]
  GNG4 (104497871): guanine nucleotide-binding protein G(I)/G(S)/G(O) subunit gamma-4 [K04541]
  GNG5 (104494701): guanine nucleotide-binding protein G(I)/G(S)/G(O) subunit gamma-5 [K04542]
  104499497: guanine nucleotide-binding protein G(I)/G(S)/G(O) subunit gamma-7 [K04543]
  GNG10 (104495575): guanine nucleotide-binding protein G(I)/G(S)/G(O) subunit gamma-10 [K04545]
  104487998: guanine nucleotide-binding protein G(I)/G(S)/G(O) subunit gamma-11 [K04546]
  GNG12 (104497544): guanine nucleotide-binding protein G(I)/G(S)/G(O) subunit gamma-12 [K04347]
  GNG13 (104494152): LOW QUALITY PROTEIN: guanine nucleotide-binding protein G(I)/G(S)/G(O) subunit gamma-13 [K04547]
  GNGT2 (104496793): guanine nucleotide-binding protein G(I)/G(S)/G(O) subunit gamma-T2 [K04549]
  PLCB4 (104499999): 1-phosphatidylinositol 4,5-bisphosphate phosphodiesterase beta-4 isoform X1 [K05858; EC 3.1.4.11]
  PLCB1 (104500775): 1-phosphatidylinositol 4,5-bisphosphate phosphodiesterase beta-1 [K05858; EC 3.1.4.11]
  PLCB2 (104502280): 1-phosphatidylinositol 4,5-bisphosphate phosphodiesterase beta-2 [K05858; EC 3.1.4.11]
  GHRHR (104497013): growth hormone-releasing hormone receptor [K04584]
  GNAS (104500135): guanine nucleotide-binding protein G(s) subunit alpha isoform X1 [K04632]
  ADCY3 (104500202): adenylate cyclase type 3 [K08043; EC 4.6.1.1]
  ADCY5 (104493718): adenylate cyclase type 5 [K08045; EC 4.6.1.1]
  ADCY9 (104495892): adenylate cyclase type 9 [K08049; EC 4.6.1.1]
  104492966: cAMP-dependent protein kinase catalytic subunit beta isoform X1 [K04345; EC 2.7.11.11]
  SST (104488964): somatostatin [K05237]
  SSTR1 (104489280): somatostatin receptor type 1 [K04217]
  SSTR2 (104498994): somatostatin receptor type 2 [K04218]
  SSTR3 (104490599): somatostatin receptor type 3 [K04219]
  SSTR4 (104491792): somatostatin receptor type 4 [K04220]
  SSTR5 (104490914): somatostatin receptor type 5 [K04221]
  104491853: guanine nucleotide-binding protein G(k) subunit alpha [K04630]
  104498228: guanine nucleotide-binding protein G(i) subunit alpha-2 [K04630]
  104501917: guanine nucleotide-binding protein G(i) subunit alpha-1 [K04630]
  GNAO1 (104493703): guanine nucleotide-binding protein G(o) subunit alpha [K04534]
  GNRH1 (104490754): progonadoliberin-1 [K05252]
  GNRHR (104492255): gonadotropin-releasing hormone receptor [K04280]
  CRH (104494699): corticoliberin [K05256]
  UCN3 (104498049): urocortin-3 [K05257]
  104488910: corticotropin-releasing factor receptor 1 [K04578]
  PRLH (104495499): prolactin-releasing peptide [K05269]
  104494393: prolactin-releasing peptide receptor-like [K04314]
  PRLHR (104499612): prolactin-releasing peptide receptor [K04314]
  104490485: orexin receptor type 2-like [K04239]
  PMCH (104499194): pro-MCH [K05229]
  MCHR1 (104490989): melanin-concentrating hormone receptor 1 [K04320]
  104491781: neurophysin 1-like [K05243]
  OXTR (104502401): oxytocin receptor [K04229]
  AVPR1B (104490527): vasopressin V1b receptor [K04227]
  104496484: [Arg8]-vasotocin receptor-like [K04228]
  POMC (104498066): pro-opiomelanocortin [K05228]
  PENK (104500412): proenkephalin-A [K18832]
  OPRD1 (104500913): delta-type opioid receptor [K04213]
  OPRK1 (104493273): kappa-type opioid receptor [K04214]
  OPRM1 (104490872): mu-type opioid receptor [K04215]
  OPRL1 (104491999): nociceptin receptor [K04216]
  TSHB (104498882): thyrotropin subunit beta [K05251]
  CGA (104496225): glycoprotein hormones alpha chain [K08522]
  104489689: thyrotropin receptor-like [K04249]
  104498703: somatotropin [K05438]
  GHR (104492818): growth hormone receptor [K05080]
  JAK2 (104490703): tyrosine-protein kinase JAK2 [K04447; EC 2.7.10.2]
  FSHB (104489786): follitropin subunit beta [K05250]
  FSHR (104491231): follicle-stimulating hormone receptor [K04247]
  LHCGR (104495110): LOW QUALITY PROTEIN: lutropin-choriogonadotropic hormone receptor [K04248]
  MC2R (104494950): adrenocorticotropic hormone receptor [K04200]
  MC3R (104490228): melanocortin receptor 3 [K04201]
  MC4R (104492697): melanocortin receptor 4 [K04202]
  MC5R (104498870): melanocortin receptor 5 [K04203]
  104488524: prolactin-like [K05439]
  PRL (104498846): prolactin [K05439]
  PRLR (104497722): prolactin receptor isoform X1 [K05081]
  STAT3 (104496281): signal transducer and activator of transcription 3 [K04692]
  SLC16A2 (104495739): monocarboxylate transporter 8 [K08231]
  SLCO1C1 (104491266): solute carrier organic anion transporter family member 1C1 [K08747]
  104497324: solute carrier organic anion transporter family member 1C1-like [K08747]
  104489970: thyroid hormone receptor beta isoform X1 [K08362]
  DIO1 (104496101): LOW QUALITY PROTEIN: type I iodothyronine deiodinase [K01562; EC 1.21.99.4]
  DIO2 (104496635): LOW QUALITY PROTEIN: type II iodothyronine deiodinase [K17904; EC 1.21.99.4]
  ITGAV (104499253): integrin alpha-V [K06487]
  ITGB3 (104490201): integrin beta-3 [K06493]
  SRC (104497474): proto-oncogene tyrosine-protein kinase Src [K05704; EC 2.7.10.2]
  104502240: calcitonin isoform X1 [K12332]
  CALCR (104500120): calcitonin receptor [K04576]
  PTH (104489214): parathyroid hormone [K05261]
  PTHLH (104490281): parathyroid hormone-related protein [K22608]
  PTH1R (104498874): parathyroid hormone/parathyroid hormone-related peptide receptor [K04585]
  104493016: natriuretic peptides A-like [K12334]
  104495239: C-type natriuretic peptide prohormone-like [K12336]
  104502326: C-type natriuretic peptide 2-like [K12336]
  104492009: LOW QUALITY PROTEIN: atrial natriuretic peptide receptor 1-like [K12324; EC 4.6.1.2]
  104495986: atrial natriuretic peptide receptor 2-like [K12324; EC 4.6.1.2]
  ADRA1A (104501495): alpha-1A adrenergic receptor [K04135]
  ADRA1B (104501249): alpha-1B adrenergic receptor [K04136]
  ADRA1D (104493931): alpha-1D adrenergic receptor [K04137]
  ADRA2A (104500533): alpha-2A adrenergic receptor [K04138]
  ADRA2C (104497377): alpha-2C adrenergic receptor [K04140]
  ADRB1 (104497776): LOW QUALITY PROTEIN: beta-1 adrenergic receptor [K04141]
  ADRB2 (104498313): beta-2 adrenergic receptor [K04142]
  DRD1 (104493857): D(1A) dopamine receptor [K04144]
  DRD2 (104495140): D(2) dopamine receptor isoform X1 [K04145]
  DRD3 (104496577): D(3) dopamine receptor [K04146]
  DRD5 (104488079): D(1B) dopamine receptor [K05840]
  104489542: LOW QUALITY PROTEIN: D(1) dopamine receptor-like [K05840]
  104497571: D(1C) dopamine receptor-like [K05840]
  AGT (104496464): angiotensinogen [K09821]
  AGTR1 (104491203): type-1 angiotensin II receptor [K04166]
  AGTR2 (104496618): type-2 angiotensin II receptor [K04167]
  NOS1 (104498566): nitric oxide synthase, brain [K13240; EC 1.14.13.39]
  SLC40A1 (104501046): solute carrier family 40 member 1 [K14685]
  HEPHL1 (104493210): hephaestin-like protein 1 [K14735; EC 1.16.3.1]
  HEPH (104494860): hephaestin isoform X1 [K14735; EC 1.16.3.1]
  IGF1 (104499498): insulin-like growth factor I [K05459]
  IGF2 (104499895): insulin-like growth factor II [K13769]
  IGF1R (104492992): insulin-like growth factor 1 receptor [K05087; EC 2.7.10.1]
  IRS1 (104487845): insulin receptor substrate 1 [K16172]
  104493854: insulin receptor substrate 2-B-like [K07187]
  PIK3CA (104493463): phosphatidylinositol 4,5-bisphosphate 3-kinase catalytic subunit alpha isoform [K00922; EC 2.7.1.153]
  PIK3CB (104495091): phosphatidylinositol 4,5-bisphosphate 3-kinase catalytic subunit beta isoform [K00922; EC 2.7.1.153]
  PIK3CD (104495564): phosphatidylinositol 4,5-bisphosphate 3-kinase catalytic subunit delta isoform [K00922; EC 2.7.1.153]
  PIK3R1 (104495015): phosphatidylinositol 3-kinase regulatory subunit alpha isoform X1 [K02649]
  104499813: LOW QUALITY PROTEIN: phosphatidylinositol 3-kinase regulatory subunit beta-like [K02649]
  PIK3R3 (104502170): phosphatidylinositol 3-kinase regulatory subunit gamma [K02649]
  INS (104488944): insulin [K04526]
  INSR (104497058): insulin receptor [K04527; EC 2.7.10.1]
  104489490: glucagon-like [K05259]
  GCG (104493607): glucagon [K05259]
  IAPP (104498889): islet amyloid polypeptide [K08039]
  RAMP1 (104497037): receptor activity-modifying protein 1 [K08447]
  RAMP3 (104498194): receptor activity-modifying protein 3 [K08449]
  GHSR (104499170): growth hormone secretagogue receptor type 1 [K04284]
  GNA12 (104491840): LOW QUALITY PROTEIN: guanine nucleotide-binding protein subunit alpha-12 [K04346]
  GNA13 (104502367): guanine nucleotide-binding protein subunit alpha-13 [K04639]
  RHOA (104494849): transforming protein RhoA [K04513]
  CCK (104490885): cholecystokinin [K05226]
  CCKAR (104494975): cholecystokinin receptor type A [K04194]
  104491660: guanylin-like [K25556]
  GUCY2C (104498496): heat-stable enterotoxin receptor [K12320; EC 4.6.1.2]
  GIP (104499834): gastric inhibitory polypeptide [K05258]
  104491283: VIP peptides [K05264]
  104489121: vasoactive intestinal polypeptide receptor 1-like [K04589]
  104493178: vasoactive intestinal polypeptide receptor-like [K04589]
  VIPR1 (104498453): vasoactive intestinal polypeptide receptor 1 [K04589]
  VIPR2 (104496558): vasoactive intestinal polypeptide receptor 2 [K04590]
  ACVR1 (104490838): activin receptor type-1 [K04675; EC 2.7.11.30]
  BMPR1A (104492070): bone morphogenetic protein receptor type-1A [K04673; EC 2.7.11.30]
  BMPR1B (104496655): bone morphogenetic protein receptor type-1B [K13578; EC 2.7.11.30]
  SMAD1 (104500656): mothers against decapentaplegic homolog 1 [K04676]
  SMAD5 (104494014): mothers against decapentaplegic homolog 5 [K16790]
  SMAD9 (104490017): mothers against decapentaplegic homolog 9 [K16791]
  SMAD4 (104488808): mothers against decapentaplegic homolog 4 [K04501]
  ESR2 (104499597): estrogen receptor beta [K08551]
  GPER1 (104497585): G-protein coupled estrogen receptor 1 [K04246]
  ADIPOQ (104496633): adiponectin [K07296]
  ADIPOR1 (104490326): adiponectin receptor protein 1 [K07297]
  ADIPOR2 (104496725): adiponectin receptor protein 2 [K07297]
  APPL1 (104488063): DCC-interacting protein 13-alpha [K08733]
  STK11 (104491427): serine/threonine-protein kinase STK11 [K07298; EC 2.7.11.1]
  LEPR (104501814): leptin receptor [K05062]
  THPO (104490733): thrombopoietin [K06854]
  MPL (104499802): LOW QUALITY PROTEIN: thrombopoietin receptor [K05082]

Name of this pathway: Hormone signaling - Buceros rhinoceros silvestris (rhinoceros hornbill)
KEGG pathway brhi04081
Class: Environmental Information Processing > Signaling molecules and interaction
